Organism: Sutterella parvirubra YIT 11816
Category: Metabolic
Propagated by homology from PW002095

Summary:
ADP-L-glycero-β-D-manno-heptose is a precursor for the inner core lipopolysaccharide (LPS), which is the outer membrane of Gram-negative bacteria. LPS is consisted of lipid A, a core oligosaccharide, and an O-specific polysaccharide (O antigen). This biosynthesis pathway starts with catalyzation of D-sedoheptulose 7-phosphate that produced from pentose phosphate pathway to form D-glycero-D-manno-heptose 7-phosphate by lysophospholipid acyltransferase. D-glycero-D-manno-heptose 7-phosphate later undergoes catalyze to form D-glycero-β-D-manno-heptose 1,7-bisphosphate by fused heptose 7-phosphate kinase (also known as heptose 1-phosphate adenyltransferase) that powered by ATP. D-glycero-β-D-manno-heptose 1,7-bisphosphate will go through hydrolysis by D,D-heptose 1,7-bisphosphate phosphatase to form D-glycero-β-D-manno-heptose 1-phosphate and a phosphate. D-glycero-β-D-manno-heptose 1-phosphate will form ADP-D-Glycero-D-manno-heptose and diphosphate, and eventually ADP-D-Glycero-D-manno-heptose will be biotransformed to ADP-L-glycero-β-D-manno-heptose as the end product of this pathway by ADP-L-glycero-D-mannoheptose-6-epimerase.

Proteins:
1-acyl-sn-glycerol-3-phosphate acyltransferase; D,D-heptose 1,7-bisphosphate phosphatase; ADP-L-glycero-D-manno-heptose-6-epimerase

Genes in the diagram:
HMPREF9440_01997, HMPREF9440_01991, HMPREF9440_01993, hldD

Compounds and other labels in the diagram:
Adenosine diphosphate; Adenosine triphosphate; ADP-D-Glycero-D-manno-heptose; ADP-L-glycero-β-D-manno-heptose; D-glycero-D-manno-heptose 7-phosphate; D-glycero-β-D-manno-heptose 1,7-bisphosphate; D-glycero-β-D-manno-heptose 1-phosphate; D-Sedoheptulose 7-phosphate; diphosphate; Hydrogen Ion; Lipopolysaccharide; Phosphate; Protein; Water

Reactions among these elements:
1. D-glycero-β-D-manno-heptose 1,7-bisphosphate + Water => D-glycero-β-D-manno-heptose 1-phosphate + Phosphate; catalyst: D,D-heptose 1,7-bisphosphate phosphatase

Pathway: ADP-L-glycero-beta-D-manno-heptose Biosynthesis (PW511860)